CMP-3-deoxy-D-manno-octulosonate biosynthesis in Aeromonas molluscorum 848

Class: Nucleotide-sugar biosynthesis. Proteins placed by automatic annotation (unreviewed entries).

Sub-pathway: CMP-3-deoxy-D-manno-octulosonate from 3-deoxy-D-manno-octulosonate and CTP
Step 1 of 1: 3-deoxy-manno-octulosonate cytidylyltransferase (EC 2.7.7.38). Genes: kdsB (G113_14240, R1F3G7)
  3-deoxy-alpha-D-manno-oct-2-ulosonate + CTP = CMP-3-deoxy-beta-D-manno-octulosonate + diphosphate [RHEA:23448]
